One subsystem of 2710587.3 (emmamglass/ProbioticsAndWomensHealth), a genome-scale metabolic model of Pseudomonas iridis: 43 reactions and 80 genes.
The model file names no subsystems; reactions are grouped by the subsystem or pathway that their identifiers have in BiGG, VMH, KEGG or MetaCyc, so a group may be only a fragment of its pathway.
Identifiers like pfo:Pfl01_1497 are KEGG genes, often of other species, which seem to stand in for this genome's matching genes.

reaction | equation | compartment | EC | gene rule | PMID
L-erythro-4-Hydroxyglutamate:2-oxoglutarate aminotransferase | 2-Oxoglutarate + (2S,4R)-2-amino-4-hydroxypentanedioate <-> (2R)-2-hydroxy-4-oxopentanedioate + L-Glutamate | cytosol | 2.6.1.1, 2.6.1.23 | pfo:Pfl01_1497 or sali:L593_13380 | -
Amino-Acid N-Acetyltransferase | Acetyl-CoA + L-Glutamate -> N-Acetyl-L-glutamate + CoA + H+ | cytosol | 2.3.1.1 | hco:LOKO_00535 or palb:EJC50_07025 or cai:Caci_5596 or mthr:MSTHT_2046 or bpsc:BBPC_1763 or pand:DRB87_09585 or led:BBK82_09660 or aex:Astex_3822 or acra:BSY15_3083 or pfo:Pfl01_4427 or pkr:AYO71_01455 | -
ACETYLGLUTKIN-RXN | ATP + N-Acetyl-L-glutamate <-> n-acetylglutamyl-phosphate + ADP | cytosol | 2.7.2.8 | pfe:PSF113_5763 | -
N-Acetyl-G-Glutamyl-Phosphate Reductase, Irreversible, Mitochondrial | NADPH + H+ + n-acetylglutamyl-phosphate <-> NADP + Phosphate + 2-Acetamido-5-oxopentanoate | cytosol | 1.2.1.38 | pkr:AYO71_27410 | -
2-N-acetyl-L-ornithine:2-oxoglutarate 5-aminotransferase | N-Acetylornithine + 2-Oxoglutarate <-> 2-Acetamido-5-oxopentanoate + L-Glutamate | cytosol | 2.6.1.11 | pke:DLD99_26355 or pkr:AYO71_25085 | -
4-(Glutamylamino)butanoate amidohydrolase | gamma-Glutamyl-GABA + H2O <-> L-Glutamate + GABA | cytosol | 3.5.1.94 | oce:GU3_14520 | -
ATP-L-glutamate 5-phosphotransferase | ATP + L-Glutamate <-> ADP + L-Glutamyl 5-phosphate | cytosol | 2.7.2.11 | pfs:PFLU_5168 | -
Glutamate-5-Semialdehyde Dehydrogenase, Glyoxysome | L-Glutamyl 5-phosphate + NADPH + H+ -> L-Glutamate5-semialdehyde + NADP + Phosphate | cytosol | 1.2.1.41 | pkr:AYO71_26725 or pkr:AYO71_18680 | -
L-Glutamate 5-semialdehyde:NAD+ oxidoreductase | H2O + NAD + L-Glutamate5-semialdehyde <-> NADH + L-Glutamate + 2 H+ | cytosol | 1.2.1.88, 1.5.1.12 | pfo:Pfl01_0452 | -
N2-Succinyl-L-Ornithine:2-Oxoglutarate 5-Aminotransferase | N2-Succinyl-L-ornithine + 2-Oxoglutarate <-> N-Succinyl-L-glutamate 5-semialdehyde + L-Glutamate | cytosol | 2.6.1.13, 2.6.1.81 | pkr:AYO71_23445 | -
N-Succinyl-L-Glutamate Amidohydrolase | H2O + N-Succinyl-L-glutamate <-> L-Glutamate + Succinate | cytosol | 3.5.1.96 | pfo:Pfl01_4279 | -
2-N-acetyl-L-ornithine:L-glutamate N-acetyltransferase | L-Glutamate + N-Acetylornithine <-> Ornithine + N-Acetyl-L-glutamate | cytosol | 2.3.1.35 | pfo:Pfl01_4427 | -
Ornithine Decarboxylase | Ornithine + H+ -> CO2 + Putrescine | cytosol | 4.1.1.17 | panr:A7J50_0816 or nsh:GXM_10276 | -
Acetyl-Coa:Putrescine N-Acetyltransferase | Acetyl-CoA + Putrescine -> N-Acetylputrescine + CoA + H+ | cytosol | 2.3.1.57 | halj:G9465_20700 or pnu:Pnuc_1664 | -
N-Acetylputrescine:oxygen | H2O + O2 + N-Acetylputrescine -> NH3 + H2O2 + N4-Acetylaminobutanal | cytosol | 1.4.3.4 | bsb:Bresu_0419 or pkr:AYO71_02085 | -
N4-Acetylaminobutanal:NAD+ oxidoreductase | N4-Acetylaminobutanal + H2O + NAD <-> 4-Acetamidobutanoate + NADH + 2 H+ | cytosol | 1.2.1.3 | cnc:CNE_BB1p05400 or sld:T261_0279 or bxe:Bxe_A0172 or pke:DLD99_03065 or rfr:Rfer_1025 or rhod:AOT96_30700 | -
putrescine:pyruvate aminotransferase | Pyruvate + Putrescine <-> L-Alanine + 4-Aminobutanal | cytosol | 2.6.1.-, 2.6.1.113, 2.6.1.29 | pkr:AYO71_01520 | -
L-arginine:pyruvate aminotransferase | Pyruvate + L-Arginine <-> 2-Oxo-5-guanidinopentanoate + L-Alanine | cytosol | 2.6.1.84 | pfo:Pfl01_2905 | -
1-pyrroline dehydrogenase | 4-Aminobutanal + H2O + NAD <-> GABA + NADH + 2 H+ | cytosol | 1.2.1.-, 1.2.1.19, 1.2.1.3 | pkr:AYO71_19055 or cnc:CNE_BB1p05400 or sld:T261_0279 or bxe:Bxe_A0172 or pke:DLD99_03065 or rfr:Rfer_1025 or pke:DLD99_28095 or rhod:AOT96_30700 | -
4-Aminobutyraldehyde:NAD+ oxidoreductase | H2O + NADP + 4-Aminobutanal <-> NADPH + 2 H+ + GABA | cytosol | 1.2.1.3 | cnc:CNE_BB1p05400 or sld:T261_0279 or bxe:Bxe_A0172 or pke:DLD99_03065 or rfr:Rfer_1025 or rhod:AOT96_30700 | -
L-Ornithine Ammonia-Lyase (Cyclizing; L-Proline-Forming) | Ornithine -> L-Proline + NH3 | cytosol | 4.3.1.12 | pve:UC34_14265 or car:cauri_1343 | -
1-pyrroline-5-carboxylate reductase | NADP + L-Proline <-> 1-Pyrroline-5-carboxylate + NADPH + 2 H+ | cytosol | 1.5.1.2 | pke:DLD99_27090 or fpla:A4U99_07255 or pfw:PF1751_v1c28430 | -
1-pyrroline-5-carboxylate reductase | NAD + L-Proline <-> NADH + 2 H+ + 1-Pyrroline-5-carboxylate | cytosol | 1.5.1.2 | pke:DLD99_27090 or fpla:A4U99_07255 or pfw:PF1751_v1c28430 | -
Proline Racemase | L-Proline -> D-Proline | cytosol | 5.1.1.4 | hdi:HDIA_0807 | -
Carbamoyl-phosphate:L-ornithine carbamoyltransferase | Ornithine + Carbamoylphosphate -> Phosphate + H+ + Citrulline | cytosol | 2.1.3.3 | pfo:Pfl01_4527 or pman:OU5_4897 or rgn:RGna_12855 | -
N-acetyl-L-citrulline amidohydrolase | N-Acetyl-L-citrulline + H2O <-> Acetate + Citrulline | cytosol | 3.5.1.16 | pkr:AYO71_01450 | -
2-N-acetyl-L-ornithine amidohydrolase | H2O + N-Acetylornithine <-> Acetate + Ornithine | cytosol | 3.5.1.14, 3.5.1.16 | pkr:AYO71_01450 | -
N-Succinyl-L-Glutamate 5-Semialdehyde:Nad+ Oxidoreductase | H2O + NAD + N-Succinyl-L-glutamate 5-semialdehyde <-> N-Succinyl-L-glutamate + NADH + 2 H+ | cytosol | 1.2.1.-, 1.2.1.71 | pfo:Pfl01_4282 | -
4-Guanidinobutanal:NAD+ 1-oxidoreductase | 4-Guanidinobutanal + H2O + NAD <-> 4-Guanidinobutanoate + NADH + 2 H+ | cytosol | 1.2.1.54 | pkr:AYO71_19055 or pke:DLD99_28095 | -
4-Guanidinobutanoate amidinohydrolase | H2O + 4-Guanidinobutanoate -> Urea + GABA | cytosol | 3.5.3.7 | pfo:Pfl01_1457 | -
rxn05124 | gamma-L-Glutamylputrescine + H2O + O2 -> gamma-glutamyl-gamma-butyraldehyde + NH3 + H2O2 | cytosol | 1.4.3.-, 1.4.3.M3 | pkr:AYO71_19010 or hbe:BEI_1135 or pfo:Pfl01_1909 or pkr:AYO71_19050 or pkr:AYO71_16440 or pke:DLD99_28070 or bmi:BMEA_B0748 or mme:Marme_3788 | -
ARGDC | L-Arginine + H+ <-> Agmatine + CO2 | cytosol | 4.1.1.19 | pke:DLD99_03480 or pke:DLD99_11605 | -
AGMATINE-DEIMINASE-RXN | H2O + Agmatine -> NH3 + N-Carbamoylputrescine | cytosol | 3.5.3.12 | pfo:Pfl01_0291 | -
N-Carbamoylputrescine amidohydrolase | N-Carbamoylputrescine + H2O + 2 H+ -> Putrescine + CO2 + NH3 | cytosol | 3.5.1.53 | pah:Poras_0036 or pfk:PFAS1_16500 or pkr:AYO71_04215 | -
Succinyl-Coa:L-Arginine N2-Succinyltransferase | L-Arginine + Succinyl-CoA -> N2-Succinyl-L-arginine + CoA + H+ | cytosol | 2.3.1.109 | pfo:Pfl01_2054 or pkr:AYO71_23435 or pfo:Pfl01_4284 or pke:DLD99_10915 | -
N2-Succinyl-L-Arginine Iminohydrolase (Decarboxylating) | 2 H2O + 2 H+ + N2-Succinyl-L-arginine -> CO2 + 2 NH3 + N2-Succinyl-L-ornithine | cytosol | 2.6.1.69, 3.5.3.23 | pfo:Pfl01_4281 | -
Urea-1-carboxylate amidohydrolase | Allophanate + H2O + 3 H+ -> 2 CO2 + 2 NH3 | cytosol | 3.5.1.54 | acb:A1S_1269 or ndp:E2C04_14660 or rsp:RSP_3449 | -
4-Guanidinobutanamide amidohydrolase | 4-Guanidinobutanamide + H2O -> NH3 + 4-Guanidinobutanoate | cytosol | 3.5.1.4 | lagg:B0E33_10030 or pfn:HZ99_06845 or pkr:AYO71_17100 or vei:Veis_0353 | -
HPROa | trans-4-Hydroxy-L-proline + NAD <-> 3-Hydroxy-L-1-pyrroline-5-carboxylate + NADH + 2 H+ | cytosol | 1.5.1.2 | pke:DLD99_27090 or fpla:A4U99_07255 or pfw:PF1751_v1c28430 | -
L-hydroxyproline dehydrogenase (NADP) | NADP + trans-4-Hydroxy-L-proline <-> NADPH + 2 H+ + 3-Hydroxy-L-1-pyrroline-5-carboxylate | cytosol | 1.5.1.2 | pke:DLD99_27090 or fpla:A4U99_07255 or pfw:PF1751_v1c28430 | -
L-erythro-4-Hydroxyglutamate:NAD+ oxidoreductase | 4-Hydroxy-L-glutamate + NADH + 2 H+ <-> L-4-Hydroxyglutamatesemialdehyde + H2O + NAD | cytosol | 1.5.1.12, 1.5.99.8 | pfo:Pfl01_0452 | -
ARGININE-DEIMINASE-RXN | H2O + L-Arginine -> NH3 + Citrulline | cytosol | 3.5.3.6 | pkr:AYO71_23880 | -
Creatinine iminohydrolase | Creatinine + H2O + H+ <-> N-Methylhydantoin + NH3 | cytosol | 3.5.4.1, 3.5.4.21 | pfo:Pfl01_3779 | -

Genes: pfo:Pfl01_1497, sali:L593_13380, hco:LOKO_00535, palb:EJC50_07025, cai:Caci_5596, mthr:MSTHT_2046, bpsc:BBPC_1763, pand:DRB87_09585, led:BBK82_09660, aex:Astex_3822, acra:BSY15_3083, pfo:Pfl01_4427, pkr:AYO71_01455, pkr:AYO71_19055, pke:DLD99_28095, cnc:CNE_BB1p05400, sld:T261_0279, bxe:Bxe_A0172, pke:DLD99_03065, rfr:Rfer_1025, rhod:AOT96_30700, pkr:AYO71_19010, hbe:BEI_1135, pfo:Pfl01_1909, pkr:AYO71_19050, pkr:AYO71_16440, pke:DLD99_28070, bmi:BMEA_B0748, mme:Marme_3788, pkr:AYO71_26725, pkr:AYO71_18680, pke:DLD99_03480, pke:DLD99_11605, pah:Poras_0036, pfk:PFAS1_16500, pkr:AYO71_04215, halj:G9465_20700, pnu:Pnuc_1664, bsb:Bresu_0419, pkr:AYO71_02085, panr:A7J50_0816, nsh:GXM_10276, pfo:Pfl01_2054, pkr:AYO71_23435, pfo:Pfl01_4284, pke:DLD99_10915, pfo:Pfl01_0291, acb:A1S_1269, ndp:E2C04_14660, rsp:RSP_3449, pkr:AYO71_01520, lagg:B0E33_10030, pfn:HZ99_06845, pkr:AYO71_17100, vei:Veis_0353, pve:UC34_14265, car:cauri_1343, oce:GU3_14520, pfs:PFLU_5168, pfo:Pfl01_1457, pkr:AYO71_23445, pke:DLD99_26355, pkr:AYO71_25085, pke:DLD99_27090, fpla:A4U99_07255, pfw:PF1751_v1c28430, pfe:PSF113_5763, hdi:HDIA_0807, pkr:AYO71_27410, pfo:Pfl01_4527, pman:OU5_4897, rgn:RGna_12855, pfo:Pfl01_4282, pfo:Pfl01_4281, pfo:Pfl01_4279, pfo:Pfl01_0452, pkr:AYO71_23880, pfo:Pfl01_3779, pkr:AYO71_01450, pfo:Pfl01_2905

Subsystem: Arginine and proline metabolism